Organism: Brucella tritici. Proteins placed by automatic annotation (unreviewed entries).

Sub-pathway: pyridoxine 5'-phosphate from D-erythrose 4-phosphate
Step 4 of 5: 4-hydroxythreonine-4-phosphate dehydrogenase (EC 1.1.1.262). Genes: pdxA (F9K91_13425, A0A833CLK5)
  4-(phosphooxy)-L-threonine + NAD(+) = 3-amino-2-oxopropyl phosphate + CO2 + NADH [RHEA:32275]
Step 5 of 5: pyridoxine 5'-phosphate synthase (EC 2.6.99.2). Genes: pdxJ (F9K91_11890, A0A6N6QK01)
  3-amino-2-oxopropyl phosphate + 1-deoxy-D-xylulose 5-phosphate = pyridoxine 5'-phosphate + phosphate + 2 H2O + H(+) [RHEA:15265]

Pathway: pyridoxine 5'-phosphate biosynthesis (cofactor biosynthesis) in Brucella tritici.
